Photosynthesis > calvin cycle > ribulose-1,5-bisphosphat carboxylase/oxygenase (RuBisCo) activity > RuBisCo regulation > lysine N-methyltransferase (RbcMT)
Manihot esculenta, MapMan bin assignment (MapMan store resource 540)

Identifier: 1.2.1.3.1
Parent bin: Photosynthesis > calvin cycle > ribulose-1,5-bisphosphat carboxylase/oxygenase (RuBisCo) activity > RuBisCo regulation

Genes assigned to this bin (2):
- LOC110625317 (ribulose-1,5 bisphosphate carboxylase/oxygenase large subunit N-methyltransferase, chloroplastic)
- LOC110630527 (ribulose-1,5 bisphosphate carboxylase/oxygenase large subunit N-methyltransferase, chloroplastic)
